A KEGG organism pathway
Organism: Clostridium scatologenes (Prokaryotes > Bacteria > Clostridia > Clostridium)
Projected from a reference pathway through KEGG orthologs, so not all of it need apply to this organism.

[Reaction sequence 1 (genes listed for only part of it)]
(1) Pyruvate => (R)-2-Methylmalate. Reaction R07399. No gene is listed for this step.
(2) (R)-2-Methylmalate <=> 2-Methylmaleate. (R)-2-Methylmalate <=> 2-Methylmaleate + H2O (R03896, EC 4.2.1.35). Catalysed by 3-isopropylmalate/(R)-2-methylmalate dehydratase large subunit: CSCA_1709; 3-isopropylmalate/(R)-2-methylmalate dehydratase small subunit: CSCA_1708.
(3) 2-Methylmaleate <=> D-erythro-3-Methylmalate. 2-Methylmaleate + H2O <=> D-erythro-3-Methylmalate (R03898, EC 4.2.1.35). Catalysed by 3-isopropylmalate/(R)-2-methylmalate dehydratase large subunit: CSCA_1709; 3-isopropylmalate/(R)-2-methylmalate dehydratase small subunit: CSCA_1708.
(4) D-erythro-3-Methylmalate <=> 2-Oxobutanoate. 2-Oxobutanoate + CO2 + NADH + H+ <=> D-erythro-3-Methylmalate + NAD+ (R00994, EC 1.1.1.85). Catalysed by 3-isopropylmalate dehydrogenase: CSCA_1707.

[Further reactions]
Pyruvate => (S)-2-Acetolactate. (S)-2-Acetolactate + CO2 <=> 2 Pyruvate (R00226, EC 2.2.1.6). Catalysed by acetolactate synthase I/II/III large subunit: CSCA_1968, CSCA_1706; acetolactate synthase I/III small subunit: CSCA_1705.
L-threo-3-Methylaspartate <=> L-Glutamate (R00262, EC 5.4.99.1). Catalysed by methylaspartate mutase sigma subunit: CSCA_4325; methylaspartate mutase epsilon subunit: CSCA_4327.
L-threo-3-Methylaspartate => Mesaconate. L-threo-3-Methylaspartate <=> Mesaconate + Ammonia (R03696, EC 4.3.1.2). Catalysed by methylaspartate ammonia-lyase: CSCA_4328.

Name of this pathway: C5-Branched dibasic acid metabolism - Clostridium scatologenes
KEGG pathway csq00660
Class: Metabolism > Carbohydrate metabolism
